A KEGG organism pathway
Organism: Tomitella fengzijianii (Prokaryotes > Bacteria > Actinomycetota > Tomitella)
Projected from a reference pathway through KEGG orthologs, so not all of it need apply to this organism.

[Reaction sequence 1]
1) D-Fructose 6-phosphate => D-Glucosamine 6-phosphate. L-Glutamine + D-Fructose 6-phosphate <=> L-Glutamate + D-Glucosamine 6-phosphate (R00768, EC 2.6.1.16). Catalysed by glutamine---fructose-6-phosphate transaminase (isomerizing): glmS (FO059_03970).
2) D-Glucosamine 6-phosphate <=> alpha-D-Glucosamine 1-phosphate. alpha-D-Glucosamine 1-phosphate <=> D-Glucosamine 6-phosphate (R02060, EC 5.4.2.10). Catalysed by phosphoglucosamine mutase: FO059_03945.
3) alpha-D-Glucosamine 1-phosphate => N-Acetyl-alpha-D-glucosamine 1-phosphate. Acetyl-CoA + alpha-D-Glucosamine 1-phosphate <=> CoA + N-Acetyl-alpha-D-glucosamine 1-phosphate (R05332, EC 2.3.1.157). Catalysed by bifunctional UDP-N-acetylglucosamine pyrophosphorylase / glucosamine-1-phosphate N-acetyltransferase: glmU (FO059_06685).
4) N-Acetyl-alpha-D-glucosamine 1-phosphate => UDP-N-acetyl-alpha-D-glucosamine. UTP + N-Acetyl-alpha-D-glucosamine 1-phosphate <=> Diphosphate + UDP-N-acetyl-alpha-D-glucosamine (R00416, EC 2.7.7.23). Catalysed by bifunctional UDP-N-acetylglucosamine pyrophosphorylase / glucosamine-1-phosphate N-acetyltransferase: glmU.
5) UDP-N-acetyl-alpha-D-glucosamine => UDP-N-acetyl-3-(1-carboxyvinyl)-D-glucosamine. Phosphoenolpyruvate + UDP-N-acetyl-alpha-D-glucosamine <=> UDP-N-acetyl-3-(1-carboxyvinyl)-D-glucosamine + Orthophosphate (R00660, EC 2.5.1.7). Catalysed by UDP-N-acetylglucosamine 1-carboxyvinyltransferase: murA (FO059_08125).
6) UDP-N-acetyl-3-(1-carboxyvinyl)-D-glucosamine => UDP-N-acetylmuramate. UDP-N-acetylmuramate + NAD+ <=> UDP-N-acetyl-3-(1-carboxyvinyl)-D-glucosamine + NADH + H+ (R03191, EC 1.3.1.98). Catalysed by UDP-N-acetylmuramate dehydrogenase: FO059_14325. Alternatively: UDP-N-acetylmuramate + NADP+ <=> UDP-N-acetyl-3-(1-carboxyvinyl)-D-glucosamine + NADPH + H+ (R03192, EC 1.3.1.98). Catalysed by UDP-N-acetylmuramate dehydrogenase: FO059_14325.

[Reaction sequence 2]
1) D-Fructose 6-phosphate <=> D-Mannose 6-phosphate. D-Mannose 6-phosphate <=> D-Fructose 6-phosphate (R00772, EC 5.3.1.8). Catalysed by mannose-6-phosphate isomerase: manA (FO059_04865).
2) D-Mannose 6-phosphate <=> D-Mannose 1-phosphate (R01818, EC 5.4.2.8). Catalysed by phosphomannomutase: FO059_04620, FO059_04850.
3) D-Mannose 1-phosphate <=> GDP-mannose. GTP + D-Mannose 1-phosphate <=> Diphosphate + GDP-mannose (R00885, EC 2.7.7.13). Catalysed by mannose-1-phosphate guanylyltransferase: FO059_04815.

[Reaction sequence 3]
1) alpha-D-Galactose => alpha-D-Galactose 1-phosphate. ATP + alpha-D-Galactose <=> ADP + alpha-D-Galactose 1-phosphate (R01092, EC 2.7.1.6). Catalysed by galactokinase: FO059_10535.
2) alpha-D-Galactose 1-phosphate <=> UDP-alpha-D-galactose. UDP-glucose + alpha-D-Galactose 1-phosphate <=> D-Glucose 1-phosphate + UDP-alpha-D-galactose (R00955, EC 2.7.7.12). Catalysed by UDPglucose--hexose-1-phosphate uridylyltransferase: galT (FO059_10530).

[Reaction sequence 4]
1) UDP-glucose <=> UDP-alpha-D-galactose (R00291, EC 5.1.3.2). Catalysed by UDP-glucose 4-epimerase: FO059_02800, galE (FO059_10120), FO059_14245.
2) UDP-alpha-D-galactose <=> UDP-alpha-D-galactofuranose (R00505, EC 5.4.99.9). Catalysed by UDP-galactopyranose mutase: glf (FO059_02135).

[Reaction sequence 5 (genes listed for only part of it)]
1) alpha-D-Glucose => alpha-D-Glucose 6-phosphate. ATP + alpha-D-Glucose <=> ADP + alpha-D-Glucose 6-phosphate (R01786, EC 2.7.1.2). Catalysed by glucokinase: FO059_11900. Alternatively: Polyphosphate + alpha-D-Glucose <=> Polyphosphate + alpha-D-Glucose 6-phosphate (R02189, EC 2.7.1.63). Catalysed by polyphosphate glucokinase: FO059_10050.
2) alpha-D-Glucose 6-phosphate <=> D-Glucose 1-phosphate. Reaction R00959. No gene is listed for this step.
3) D-Glucose 1-phosphate <=> UDP-glucose. UTP + D-Glucose 1-phosphate <=> Diphosphate + UDP-glucose (R00289, EC 2.7.7.9). Catalysed by UTP--glucose-1-phosphate uridylyltransferase: FO059_06440.

[Further reactions]
Chitobiose => N-Acetyl-D-glucosamine. Chitobiose + H2O <=> 2 N-Acetyl-D-glucosamine (R00022, EC 3.2.1.52). Catalysed by beta-N-acetylhexosaminidase: FO059_01905, FO059_15665.
alpha-D-Glucose 6-phosphate <=> beta-D-Fructose 6-phosphate (R02740, EC 5.3.1.9). Catalysed by glucose-6-phosphate isomerase: FO059_06305.
alpha-D-Glucose 6-phosphate <=> D-Fructose 6-phosphate (R13199, EC 5.3.1.9). Catalysed by glucose-6-phosphate isomerase: FO059_06305.
D-Glucose 1-phosphate <=> CDP-glucose. CTP + D-Glucose 1-phosphate <=> Diphosphate + CDP-glucose (R00956, EC 2.7.7.33). Catalysed by glucose-1-phosphate cytidylyltransferase: FO059_04005.
D-Glucose 1-phosphate => dTDP-glucose. dTTP + D-Glucose 1-phosphate <=> Diphosphate + dTDP-glucose (R02328, EC 2.7.7.24). Catalysed by glucose-1-phosphate thymidylyltransferase: rfbA (FO059_02815).
UDP-glucose => UDP-6-sulfoquinovose. UDP-glucose + Sulfite <=> UDP-6-sulfoquinovose + H2O (R05775, EC 3.13.1.1). Catalysed by UDP-sulfoquinovose synthase: FO059_01460, FO059_16185.
UDP-L-arabinose <=> UDP-L-arabinofuranose (R09009, EC 5.4.99.9). Catalysed by UDP-galactopyranose mutase: glf.
GDP-mannose => GDP-D-mannuronate. GDP-mannose + H2O + 2 NAD+ <=> GDP-D-mannuronate + 2 NADH + 2 H+ (R00880, EC 1.1.1.132). Catalysed by GDP-mannose 6-dehydrogenase: FO059_04060.

The pathway described above: Amino sugar and nucleotide sugar metabolism - Tomitella fengzijianii
KEGG pathway toy00520
Class: Metabolism > Glycan biosynthesis and metabolism

[Modules complete in this genome]
UDP-Gal biosynthesis, Gal => UDP-Gal (M00554)
UDP-GlcNAc biosynthesis, prokaryotes, Fru-6P => UDP-GlcNAc (M00909)
UDP-MurNAc biosynthesis, Fru-6P => UDP-MurNAc (M00995)
UDP-Galf biosynthesis, UDP-Glc => UDP-Galf (M01004)
GDP-Man biosynthesis, Fru-6P => GDP-Man (M01000)
